Protein lipoylation via exogenous pathway in Brachionus calyciflorus

Class: Protein modification. Proteins placed by automatic annotation (unreviewed entries).

Other members. Genes: OXX778_LOCUS11252 (A0A813ZGK3)
